Nucleotide-sugar metabolism in Levilactobacillus senmaizukei DSM 21775 = NBRC 103853

Class: Carbohydrate metabolism. Proteins placed by automatic annotation (unreviewed entries).

Member: UTP--glucose-1-phosphate uridylyltransferase (EC 2.7.7.9). Genes: FD13_GL001889 (A0A0R2DR93)
  alpha-D-glucose 1-phosphate + UTP + H(+) = UDP-alpha-D-glucose + diphosphate [RHEA:19889]
